A KEGG organism pathway
Organism: Kitasatospora setae (Prokaryotes > Bacteria > Actinomycetota > Kitasatospora)
Derived from the reference map by orthology, which does not show that the pathway is active here.

Reactions:
- L-Tyrosine <=> 3-(4-Hydroxyphenyl)pyruvate. L-Tyrosine + 2-Oxoglutarate <=> 3-(4-Hydroxyphenyl)pyruvate + L-Glutamate (R00734, EC 2.6.1.1, 2.6.1.9). Catalysed by aspartate aminotransferase: aspC (KSE_32080); histidinol-phosphate aminotransferase: hisC (KSE_20690), pat (KSE_40050), cobC (KSE_56240).
- Prephenate => 3-(4-Hydroxyphenyl)pyruvate. Prephenate + NAD+ <=> 3-(4-Hydroxyphenyl)pyruvate + CO2 + NADH + H+ (R01728, EC 1.3.1.12). Catalysed by prephenate dehydrogenase: KSE_57560.

This pathway is Novobiocin biosynthesis - Kitasatospora setae.
KEGG pathway ksk00401
Class: Metabolism > Biosynthesis of other secondary metabolites
